ATF2
Organism: Homo sapiens
Modification: phosphorylation
Evidence: text mining, prediction, high-throughput screens or automatic expansion of pathway diagrams; not curated as such by hand; the effect may be indirect
Protein name: Cyclic AMP-dependent transcription factor ATF-2

Proteins and sites reported downstream:
AKT1S1: Thr246 [Sparser; PMID 28880149]
ATF2: Thr69 [REACH; PMID 25545367]; Thr71 [REACH; PMID 25545367]
GSK3B: Ser9 [Sparser; PMID 19185849]
RAF1: Ser259 [REACH; PMID 20562914]
RICTOR: Ser9 [Sparser; PMID 19185849]